Bacterial secretion system - Akkermansia biwaensis
KEGG pathway abiw03070
Organism: Akkermansia biwaensis (Prokaryotes > Bacteria > Verrucomicrobiota > Akkermansia)
Genes are placed on KEGG's reference pathway by orthology. The organism may not use every step.
Class: Environmental Information Processing > Membrane transport

Gram-negative bacteria secrete a wide range of proteins whose functions include biogenesis of organelles, such as pilli and flagella, nutrient acquisition, virulence, and efflux of drugs and other toxins. Six distinct secretion systems have been shown to mediate protein export through the inner and outer membranes of Gram-negative bacteria. These pathways are highly conserved throughout the Gram-negative bacterial species. In Gram-positive bacteria, secreted proteins are commonly translocated across the single membrane by the Sec pathway or the two-arginine (Tat) pathway.

Genes
  Abiwalacus_02600: protein translocase subunit SecDF [K12257]
  Abiwalacus_10570: hypothetical protein [K03075]
  secY (Abiwalacus_10990): protein translocase subunit SecY [K03076]
  Abiwalacus_04890: hypothetical protein [K03217]
  secA (Abiwalacus_25420): protein translocase subunit SecA [K03070; EC 7.4.2.8]
  ftsY (Abiwalacus_14260): signal recognition particle receptor FtsY [K03110]
  ffh (Abiwalacus_25120): signal recognition particle protein [K03106; EC 3.6.5.4]
  tatA (Abiwalacus_16570): Sec-independent protein translocase protein TatA [K03116]
  Abiwalacus_22390: hypothetical protein [K03118]
